Organism: Olea europaea var. sylvestris
Source: Oeuropaea_sylvestrisCyc enzyme list, placed on PMN pathways by enzyme name (computationally predicted pathway/genome database)

Reactions in order:
1. (2E,6E)-farnesyl diphosphate + 3 3-methylbut-3-en-1-yl diphosphate => all-trans-hexaprenyl diphosphate + 3 diphosphate (EC 2.5.1.83)
   enzyme: hexaprenyl-diphosphate synthase, encoded by Oeu025324.1, Oeu050685.1

Genes (2): Oeu025324.1, Oeu050685.1

This is the pathway hexaprenyl diphosphate biosynthesis

Identifier: HEXPPSYN-PWY
Pathway class: All-trans Polyprenyl Diphosphate Biosynthesis
Linked pathways: (2E,6E)-farnesyl diphosphate -> trans, trans-farnesyl diphosphate biosynthesis -> superpathway of ergosterol biosynthesis I; all-trans-hexaprenyl diphosphate -> ubiquinol-6 biosynthesis from 4-hydroxybenzoate (eukaryotic) -> ubiquinol-6 biosynthesis from 4-aminobenzoate (yeast)
Evidence in the reference record: computational

Summary (from the reference record of this pathway):
In this pathway multiple units of isopentenyl diphosphate (IPP) undergo a series of polymerizations to form a polyisoprenoid chain.

The sequential addition of isoprenyl units to (2E,6E)-farnesyl diphosphate is performed by polyprenyl diphosphate synthase enzymes such as the Escherichia coli enzyme octaprenyl diphosphate synthase.

Additional isoprenoid units are added to a maximal length that is determined by the specific enzyme. Most organisms generate polyprenyl chains of predominantly one length. Once completed, the polyprenyl chain is incorporated into other molecules, such as quinones. The enzyme that attaches the polyprenyl chain to the quinone precursor molecule does not have a preference towards a particular length. Thus, the length of the polyprenyl chain in the mature quinone molecule is determined by the predominant polyprenyl diphosphate synthase enzyme of the organism.

In most organisms there is one type of a predominant quinone, with a specific polyprenyl chain length. However, most organisms also have minor amounts of quinones with a different polyprenyl chain length. Quinones that contain a chain of 6 isoprenyl units are not common in bacteria, although they are quite common in yeast. Among the bacteria whose primary quinone contains a 6-isoprenyl chain are members of the Gram-negative genera Helicobacter pylori [PMID 8674971], Capnocytophaga and Desulfovibrio, as well as some members of the Gram-positive genus Staphylococcus. For a review detailing the polyprenyl chain length distribution in different bacteria, see [PMID 7022156].

In Saccharomyces cerevisiae the initial addition of two isoprenyl units to form (2E,6E)-farnesyl diphosphate is catalyzed by farnesyl diphosphate synthase, encoded by FPP1. An additional unit is added by farnesyltranstransferase (encoded by BTS1), resulting in formation of geranylgeranyl diphosphate. The last enzyme in this pathway is hexaprenyl diphosphate synthase (encoded by COQ1), which adds additional isoprenoid units to a maximal length of 6 units. When yeast COQ1 mutants are complemented with homologs from other organisms, ubiquinone biosynthesis is restored, but the tail lenghth of the quinone depends on the source of the enzyme [PMID 9324242].
